Glycogen biosynthesis in Petasospora fabianii

Class: Glycan biosynthesis. Proteins placed by automatic annotation (unreviewed entries).

Member: glycogen(starch) synthase (EC 2.4.1.11). Genes: BON22_1336 (A0A1V2LAW1)
  [(1->4)-alpha-D-glucosyl](n) + UDP-alpha-D-glucose = [(1->4)-alpha-D-glucosyl](n+1) + UDP + H(+) [RHEA:18549]
Other members. Genes: BON22_3655 (A0A061AW19)
